Lipid metabolism > glycerolipid biosynthesis > diacylglycerol > phosphatidate phosphatase (LPP-epsilon)
Cucumis sativus L., MapMan bin assignment (PLAZA 5.0)

Identifier: 5.2.2.4
Parent bin: Lipid metabolism > glycerolipid biosynthesis > diacylglycerol

Genes assigned to this bin (1):
- CsaV3_6G046460
